# Cobalamin transport and metabolism - Gimesia fumaroli
KEGG pathway gfm04980
Organism: Gimesia fumaroli (Prokaryotes > Bacteria > Planctomycetota > Gimesia)
The steps and any description are KEGG's general ones. This genome's genes are matched to them by orthology.
Class: Organismal Systems > Digestive system

[Interactions and regulation (reference wiring, genes placed by orthology)]
Enr17x_32010 [MMAB] activates Cob(II)alamin by binding.

[Genes]
Enr17x_32010: Cob(I)yrinic acid a,c-diamide adenosyltransferase [K00798; EC 2.5.1.17]
metH (Enr17x_32020): Methionine synthase [K00548; EC 2.1.1.13]
